D-Amino acid metabolism - Caulobacter sp. K31
KEGG pathway cak00470
Organism: Caulobacter sp. K31 (Prokaryotes > Bacteria > Alphaproteobacteria > Caulobacter)
Genes are placed on KEGG's reference pathway by orthology. The organism may not use every step.
Class: Metabolism > Metabolism of other amino acids

## Reactions
  2,5-Dioxopentanoate => 2-Oxoglutarate. 2,5-Dioxopentanoate + NADP+ + H2O <=> 2-Oxoglutarate + NADPH + H+ (R00264, EC 1.2.1.26). Catalysed by 2,5-dioxopentanoate dehydrogenase: Caul_3617, Caul_3624.
  D-Arginine => 5-Guanidino-2-oxopentanoate. D-Arginine + Acceptor + H2O <=> 5-Guanidino-2-oxopentanoate + Ammonia + Reduced acceptor (R11018, EC 1.4.99.6). Catalysed by D-arginine dehydrogenase: Caul_3007.
  D-Ornithine <=> 5-Amino-2-oxopentanoic acid. D-Ornithine + 2-Oxo acid <=> 5-Amino-2-oxopentanoic acid + D-Amino acid (R02459, EC 2.6.1.21). Catalysed by D-alanine transaminase: Caul_2609.
  D-Arginine <=> 5-Guanidino-2-oxopentanoate. D-Arginine + 2-Oxo acid <=> 5-Guanidino-2-oxopentanoate + D-Amino acid (R02924, EC 2.6.1.21). Catalysed by D-alanine transaminase: Caul_2609.
  L-Arginine <=> D-Arginine (R00567, EC 5.1.1.10). Catalysed by amino-acid racemase: Caul_0902.
  L-Alanine <=> D-Alanine (R00401, EC 5.1.1.1). Catalysed by alanine racemase: Caul_2506.
  D-Alanine <=> Pyruvate. D-Alanine + 2-Oxoglutarate <=> Pyruvate + D-Glutamate (R01148, EC 2.6.1.21). Catalysed by D-alanine transaminase: Caul_2609.
  D-Alanine => D-Alanyl-D-alanine. ATP + 2 D-Alanine <=> ADP + Orthophosphate + D-Alanyl-D-alanine (R01150, EC 6.3.2.4). Catalysed by D-alanine-D-alanine ligase: Caul_3660, Caul_3404.
  D-Alanine <=> Pyruvate. D-Amino acid + Pyruvate <=> 2-Oxo acid + D-Alanine (R01344, EC 2.6.1.21). Catalysed by D-alanine transaminase: Caul_2609.
  L-Aspartate <=> D-Aspartate (R00491, EC 5.1.1.13). Catalysed by aspartate racemase: Caul_3181.
  L-Glutamine <=> D-Glutamine (R00579, EC 5.1.1.10). Catalysed by amino-acid racemase: Caul_0902.
  D-Glutamine => D-Glutamate. D-Glutamine + H2O <=> D-Glutamate + Ammonia (R01579, EC 3.5.1.2). Catalysed by glutaminase: Caul_4564; phosphoribosylformylglycinamidine synthase subunit PurQ / glutaminase: Caul_3449.
  D-Glutamate => UDP-N-acetylmuramoyl-L-alanyl-D-glutamate. ATP + UDP-N-acetylmuramoyl-L-alanine + D-Glutamate <=> ADP + Orthophosphate + UDP-N-acetylmuramoyl-L-alanyl-D-glutamate (R02783, EC 6.3.2.9). Catalysed by UDP-N-acetylmuramoylalanine--D-glutamate ligase: Caul_3669.
  D-Glutamate => N-Acetyl-D-glutamate. D-Glutamate + Acetyl-CoA <=> N-Acetyl-D-glutamate + CoA (R13096, EC 2.3.1.-). Catalysed by D-glutamate N-acetyltransferase: Caul_1127.
  N-Acetyl-D-glutamate <=> N-Acetyl-L-glutamate (R13097, EC 5.1.1.25). Catalysed by L-Ala-D/L-Glu epimerase / N-acetyl-D-glutamate racemase: Caul_1128, Caul_1268.
  L-Glutamate <=> D-Glutamate (R00260, EC 5.1.1.3). Catalysed by glutamate racemase: Caul_4875.
  L-Serine <=> D-Serine (R00589, EC 5.1.1.10). Catalysed by amino-acid racemase: Caul_0902.
  L-Ornithine <=> D-Ornithine (R00672, EC 5.1.1.10). Catalysed by amino-acid racemase: Caul_0902.
  D-Phenylalanine <=> Phenylpyruvate. D-Phenylalanine + 2-Oxoglutarate <=> Phenylpyruvate + D-Glutamate (R01582, EC 2.6.1.21). Catalysed by D-alanine transaminase: Caul_2609.
  L-Cysteine <=> D-Cysteine (R00903, EC 5.1.1.10). Catalysed by amino-acid racemase: Caul_0902.
  LL-2,6-Diaminoheptanedioate <=> meso-2,6-Diaminoheptanedioate (R02735, EC 5.1.1.7). Catalysed by diaminopimelate epimerase: Caul_4868.
  meso-2,6-Diaminoheptanedioate => L-Lysine. meso-2,6-Diaminoheptanedioate <=> L-Lysine + CO2 (R00451, EC 4.1.1.20). Catalysed by diaminopimelate decarboxylase: Caul_3213.
  L-Lysine <=> D-Lysine (R00460, EC 5.1.1.10). Catalysed by amino-acid racemase: Caul_0902.
  D-Lysine => 6-Amino-2-oxohexanoate. D-Lysine + 2-Oxo acid <=> 6-Amino-2-oxohexanoate + D-Amino acid (R02851, EC 2.6.1.21). Catalysed by D-alanine transaminase: Caul_2609.
